Organism: Methylobacterium nonmethylotrophicum. Proteins placed by automatic annotation (unreviewed entries).

Member: aldose 1-epimerase (EC 5.1.3.3). Genes: EU555_32325 (A0A4Z0NFS9), EU555_09625 (A0A4Z0NSC6)
  alpha-D-glucose = beta-D-glucose [RHEA:10264]

Pathway: hexose metabolism (carbohydrate metabolism) in Methylobacterium nonmethylotrophicum.
